L-homocysteine biosynthesis in Streptomyces seoulensis

Class: Amino-acid biosynthesis. Proteins placed by automatic annotation (unreviewed entries).

Sub-pathway: L-homocysteine from S-adenosyl-L-homocysteine
Step 1 of 1: adenosylhomocysteinase (EC 3.13.2.1). Genes: ahcY (D0Z67_11190, A0A4P6TVE8)
  S-adenosyl-L-homocysteine + H2O = L-homocysteine + adenosine [RHEA:21708]
